KBase model GCF_000069225.1: Fatty acid elongation
Organism: Clavibacter sepedonicus
18 reactions and 3 genes.
The model file names no subsystems; reactions are grouped by the subsystem or pathway that their identifiers have in BiGG, VMH, KEGG or MetaCyc, so a group may be only a fragment of its pathway.

1. (S)-3-Hydroxyhexadecanoyl-CoA:NAD+ oxidoreductase (rxn03239_c0), EC 1.1.1.211, 1.1.1.35
   NAD + (S)-3-Hydroxyhexadecanoyl-CoA <=> NADH + H+ + 3-Oxopalmitoyl-CoA  (cytosol)
   Genes: CMS_RS08185

2. myristoyl-CoA:acetylCoA C-myristoyltransferase (rxn02804_c0), EC 2.3.1.155, 2.3.1.16
   Acetyl-CoA + Myristoyl-CoA <=> CoA + 3-Oxopalmitoyl-CoA  (cytosol)
   Genes: CMS_RS08190

3. Hexanoyl-CoA:acetyl-CoA C-acyltransferase (rxn03248_c0), EC 2.3.1.16
   Acetyl-CoA + Hexanoyl-CoA <=> CoA + 3-Oxooctanoyl-CoA  (cytosol)
   Genes: CMS_RS08190

4. (S)-Hydroxyoctanoyl-CoA:NAD+ oxidoreductase (rxn03246_c0), EC 1.1.1.211, 1.1.1.35
   NAD + (S)-Hydroxyoctanoyl-CoA <=> NADH + H+ + 3-Oxooctanoyl-CoA  (cytosol)
   Genes: CMS_RS08185

5. (S)-Hydroxydecanoyl-CoA hydro-lyase (rxn03245_c0), EC 4.2.1.17, 4.2.1.74
   (S)-Hydroxydecanoyl-CoA <=> H2O + (2E)-Decenoyl-CoA  (cytosol)
   Genes: CMS_RS08185 and CMS_RS07205

6. (S)-3-Hydroxydodecanoyl-CoA hydro-lyase (rxn02911_c0), EC 4.2.1.17, 4.2.1.74
   (S)-3-Hydroxydodecanoyl-CoA <=> H2O + (2E)-Dodecenoyl-CoA  (cytosol)
   Genes: CMS_RS08185 and CMS_RS07205

7. (S)-3-Hydroxytetradecanoyl-CoA:NAD+ oxidoreductase (rxn06777_c0), EC 1.1.1.211, 1.1.1.35
   NAD + (S)-3-Hydroxytetradecanoyl-CoA <=> NADH + H+ + 3-Oxotetradecanoyl-CoA  (cytosol)
   Genes: CMS_RS08185

8. Lauroyl-CoA:acetyl-CoA C-acyltransferase (rxn06510_c0), EC 2.3.1.16
   Acetyl-CoA + Lauroyl-CoA <=> CoA + 3-Oxotetradecanoyl-CoA  (cytosol)
   Genes: CMS_RS08190

9. (S)-3-Hydroxyhexadecanoyl-CoA hydro-lyase (rxn03240_c0), EC 4.2.1.17, 4.2.1.74
   (S)-3-Hydroxyhexadecanoyl-CoA <=> H2O + (2E)-Hexadecenoyl-CoA  (cytosol)
   Genes: CMS_RS08185 and CMS_RS07205

10. (S)-Hydroxydecanoyl-CoA:NAD+ oxidoreductase (rxn03244_c0), EC 1.1.1.211, 1.1.1.35
   NAD + (S)-Hydroxydecanoyl-CoA <=> NADH + H+ + 3-Oxodecanoyl-CoA  (cytosol)
   Genes: CMS_RS08185

11. Octanoyl-CoA:acetyl-CoA C-acyltransferase (rxn02680_c0), EC 2.3.1.16
   Acetyl-CoA + Octanoyl-CoA <=> CoA + 3-Oxodecanoyl-CoA  (cytosol)
   Genes: CMS_RS08190

12. (S)-Hydroxyoctanoyl-CoA hydro-lyase (rxn03247_c0), EC 4.2.1.17, 4.2.1.74
   (S)-Hydroxyoctanoyl-CoA <=> H2O + (2E)-Octenoyl-CoA  (cytosol)
   Genes: CMS_RS08185 and CMS_RS07205

13. Decanoyl-CoA:acetyl-CoA C-acyltransferase (rxn03243_c0), EC 2.3.1.16
   Acetyl-CoA + Decanoyl-CoA <=> CoA + 3-Oxododecanoyl-CoA  (cytosol)
   Genes: CMS_RS08190

14. (S)-3-Hydroxydodecanoyl-CoA:NAD+ oxidoreductase (rxn03242_c0), EC 1.1.1.211, 1.1.1.35
   NAD + (S)-3-Hydroxydodecanoyl-CoA <=> NADH + H+ + 3-Oxododecanoyl-CoA  (cytosol)
   Genes: CMS_RS08185

15. (S)-Hydroxyhexanoyl-CoA:NAD+ oxidoreductase (rxn03249_c0), EC 1.1.1.211, 1.1.1.35
   NAD + (S)-Hydroxyhexanoyl-CoA <=> NADH + H+ + 3-Oxohexanoyl-CoA  (cytosol)
   Genes: CMS_RS08185

16. butanoyl-CoA:acetyl-CoA C-butanoyltransferase (rxn00874_c0), EC 2.3.1.16, 2.3.1.9
   Acetyl-CoA + Butyryl-CoA <=> CoA + 3-Oxohexanoyl-CoA  (cytosol)
   Genes: CMS_RS08190

17. (S)-3-Hydroxytetradecanoyl-CoA hydro-lyase (rxn03241_c0), EC 4.2.1.17, 4.2.1.74
   (S)-3-Hydroxytetradecanoyl-CoA <=> H2O + (2E)-Tetradecenoyl-CoA  (cytosol)
   Genes: CMS_RS08185 and CMS_RS07205

18. (S)-Hydroxyhexanoyl-CoA hydro-lyase (rxn03250_c0), EC 4.2.1.-, 4.2.1.17, 4.2.1.74
   (S)-Hydroxyhexanoyl-CoA => H2O + (2E)-Hexenoyl-CoA  (cytosol)

Genes: CMS_RS08185, CMS_RS08190, CMS_RS07205